DUMP biosynthesis in Alicyclobacillus hesperidum

Class: Pyrimidine metabolism. Proteins placed by automatic annotation (unreviewed entries).

Sub-pathway: dUMP from dCTP (dUTP route)
Step 2 of 2: dUTP diphosphatase (EC 3.6.1.23). Genes: dut (SAMN04489725_104100, A0A1H2SJT3)
  dUTP + H2O = dUMP + diphosphate + H(+) [RHEA:10248]
